Starch and sucrose metabolism - Yersinia enterocolitica FORC_002
KEGG pathway yef00500
Organism: Yersinia enterocolitica FORC_002 (Prokaryotes > Bacteria > Enterobacteria > Yersinia)
The steps and any description are KEGG's general ones. This genome's genes are matched to them by orthology.
Class: Metabolism > Carbohydrate metabolism

[Glycogen biosynthesis, glucose-1P => glycogen/starch (module M00854, complete in this genome)]
(1) D-Glucose 1-phosphate => UDP-glucose. UTP + D-Glucose 1-phosphate <=> Diphosphate + UDP-glucose (R00289, EC 2.7.7.9). Catalysed by UTP--glucose-1-phosphate uridylyltransferase: FORC2_2757, FORC2_2758.
(2) UDP-glucose => Amylose. Reaction R00292. No gene is listed for this step.
(3) From the substrate of step 1: D-Glucose 1-phosphate => ADP-glucose. ATP + D-Glucose 1-phosphate <=> Diphosphate + ADP-glucose (R00948, EC 2.7.7.27). Catalysed by glucose-1-phosphate adenylyltransferase: FORC2_0185, FORC2_2577.
(4) ADP-glucose => Amylose. ADP-glucose + Amylose <=> ADP + Amylose (R02421, EC 2.4.1.21). Catalysed by starch synthase: FORC2_0186.
(5) Amylose <=> Starch (R02110, EC 2.4.1.18). Catalysed by 1,4-alpha-glucan branching enzyme: FORC2_0183.

[Glycogen degradation, glycogen => glucose-6P (module M00855, complete in this genome)]
(1) Starch => D-Glucose 1-phosphate. Starch + Orthophosphate <=> Amylose + D-Glucose 1-phosphate (R02111, EC 2.4.1.1). Catalysed by glycogen phosphorylase: FORC2_0187, FORC2_0194; 4-alpha-glucanotransferase: FORC2_0195; glycogen debranching enzyme: FORC2_0184.
(2) D-Glucose 1-phosphate <=> D-Glucose 6-phosphate (R08639, EC 5.4.2.2). Catalysed by phosphoglucomutase: FORC2_2951.

[Further reactions]
* D-Glucose => D-Glucose 6-phosphate. ATP + D-Glucose <=> ADP + D-Glucose 6-phosphate (R00299, EC 2.7.1.2). Catalysed by glucokinase: FORC2_1245.
* D-Glucose 6-phosphate <=> D-Fructose 6-phosphate (R00771, EC 5.3.1.9). Catalysed by glucose-6-phosphate isomerase: FORC2_0321.
* alpha,alpha'-Trehalose 6-phosphate => D-Glucose + D-Glucose 6-phosphate. H2O + alpha,alpha'-Trehalose 6-phosphate <=> D-Glucose + D-Glucose 6-phosphate (R00837, EC 3.2.1.122, 3.2.1.93). Catalysed by trehalose-6-phosphate hydrolase: FORC2_0437; maltose-6'-phosphate glucosidase: FORC2_3154.
* alpha,alpha-Trehalose => alpha,alpha'-Trehalose 6-phosphate. alpha,alpha-Trehalose + Protein N(pi)-phospho-L-histidine <=> alpha,alpha'-Trehalose 6-phosphate + Protein histidine (R02780, EC 2.7.1.201). Catalysed by sugar PTS system EIIA component: FORC2_1226; trehalose PTS system EIIBC or EIIBCA component: FORC2_0436.
* Cellobiose => 6-Phospho-beta-D-glucosyl-(1,4)-D-glucose. Protein N(pi)-phospho-L-histidine + Cellobiose <=> Protein histidine + 6-Phospho-beta-D-glucosyl-(1,4)-D-glucose (R11172, EC 2.7.1.205). Catalysed by cellobiose PTS system EIIA component: FORC2_0070, FORC2_0971, FORC2_1341; cellobiose PTS system EIIB component: FORC2_0072, FORC2_0968, FORC2_1344; cellobiose PTS system EIIC component: FORC2_0071, FORC2_0073, FORC2_0969, FORC2_1343.
* 6-Phospho-beta-D-glucosyl-(1,4)-D-glucose => D-Glucose 6-phosphate + D-Glucose. 6-Phospho-beta-D-glucosyl-(1,4)-D-glucose + H2O <=> D-Glucose + D-Glucose 6-phosphate (R00839, EC 3.2.1.86). Catalysed by 6-phospho-beta-glucosidase: FORC2_0233; 6-phospho-beta-glucosidase: FORC2_0076, FORC2_0970, FORC2_1256, FORC2_1277, FORC2_1342, FORC2_1454, FORC2_2125.
* Starch <=> Dextrin + Maltose (R02112, EC 3.2.1.1). Catalysed by alpha-amylase: FORC2_0015, FORC2_2474.
* Maltose => D-Glucose. Maltose + H2O <=> 2 D-Glucose (R00028, EC 3.2.1.20). Catalysed by alpha-glucosidase: FORC2_0794, FORC2_3133.
* Maltose => Maltose 6'-phosphate. Protein N(pi)-phospho-L-histidine + Maltose <=> Protein histidine + Maltose 6'-phosphate (R04111, EC 2.7.1.208). Catalysed by alpha-glucoside PTS system EIICB component: FORC2_3155; sugar PTS system EIIA component: FORC2_1226; maltose/glucose PTS system EIICB component: FORC2_2031.
* Maltose 6'-phosphate => D-Glucose + D-Glucose 6-phosphate. H2O + Maltose 6'-phosphate <=> D-Glucose + D-Glucose 6-phosphate (R00838, EC 3.2.1.122). Catalysed by maltose-6'-phosphate glucosidase: FORC2_3154.
* Maltose => D-Glucose + Amylose. Amylose + n D-Glucose <=> n Maltose (R05196, EC 2.4.1.25). Catalysed by 4-alpha-glucanotransferase: FORC2_0195.
* Maltodextrin => Maltose. Maltodextrin + H2O <=> Maltose (R11262, EC 3.2.1.1). Catalysed by alpha-amylase: FORC2_0015, FORC2_2474.
* Sucrose => D-Glucose + D-Fructose. Sucrose + H2O <=> D-Fructose + D-Glucose (R00801, EC 3.2.1.20, 3.2.1.26). Catalysed by alpha-glucosidase: FORC2_0794, FORC2_3133; beta-fructofuranosidase: FORC2_1707, FORC2_3539.
* D-Fructose => D-Fructose 6-phosphate. ATP + D-Fructose <=> ADP + D-Fructose 6-phosphate (R00760, EC 2.7.1.4). Catalysed by fructokinase: FORC2_0069, FORC2_3141, FORC2_3536.
* Sucrose => Sucrose 6-phosphate. Sucrose + Protein N(pi)-phospho-L-histidine <=> Sucrose 6-phosphate + Protein histidine (R00811, EC 2.7.1.211). Catalysed by sucrose PTS system EIIBCA or EIIBC component: FORC2_3538.
* Sucrose 6-phosphate => D-Fructose + D-Glucose 6-phosphate. Sucrose 6-phosphate + H2O <=> D-Fructose + D-Glucose 6-phosphate (R03921, EC 3.2.1.26). Catalysed by beta-fructofuranosidase: FORC2_1707, FORC2_3539.
* UDP-glucose => Cellulose. UDP-glucose + Cellulose <=> UDP + Cellulose (R02889, EC 2.4.1.12). Catalysed by cellulose synthase (UDP-forming): FORC2_0103.

[Compounds on the reference map, across all species]
UDP-glucose; D-Glucose; D-Fructose 6-phosphate; Sucrose; D-Glucose 6-phosphate; D-Fructose; D-Glucose 1-phosphate; Cellobiose; Maltose; Isomaltose; Starch; Dextran; GDP-glucose; ADP-glucose; CDP-glucose; beta-D-Glucose 1-phosphate; alpha,alpha'-Trehalose 6-phosphate; Amylose; Dextrin; Cellulose; beta-D-Glucoside; 1,3-beta-D-Glucan; Cyclomaltodextrin; alpha,alpha-Trehalose; alpha-D-Glucose 1,6-bisphosphate; Levanbiose; Cellodextrin; Maltodextrin; Sucrose 6'-phosphate; Maltose 6'-phosphate; (2,1-beta-D-Fructosyl)n; 6-Phospho-beta-D-glucosyl-(1,4)-D-glucose; 3-Ketosucrose; Levan; 1-alpha-D-[(1->4)-alpha-D-Glucosyl](n-1)-alpha-D-glucopyranoside; Sucrose 6-phosphate; alpha-Maltose 1-phosphate

[Modules complete in this genome]
* Glycogen degradation, glycogen => glucose-6P (M00855)
* Glycogen biosynthesis, glucose-1P => glycogen/starch (M00854)

[Related pathways]
* Glycolysis / Gluconeogenesis; Mycolic acid biosynthesis; Amino sugar and nucleotide sugar metabolism
